L-histidine biosynthesis in Pedobacter kyungheensis

Class: Amino-acid biosynthesis. Proteins placed by automatic annotation (unreviewed entries).

Sub-pathway: L-histidine from 5-phospho-alpha-D-ribose 1-diphosphate
Step 1 of 9: ATP phosphoribosyltransferase (EC 2.4.2.17). Genes: hisG (OC25_13215, A0A0C1FNV6)
  1-(5-phospho-beta-D-ribosyl)-ATP + diphosphate = 5-phospho-alpha-D-ribose 1-diphosphate + ATP [RHEA:18473]
Step 3 of 9: phosphoribosyl-AMP cyclohydrolase (EC 3.5.4.19); phosphoribosyl-ATP diphosphatase (EC 3.6.1.31). Genes: hisI (OC25_13175, A0A0C1FKE5)
  1-(5-phospho-beta-D-ribosyl)-5'-AMP + H2O = 1-(5-phospho-beta-D-ribosyl)-5-[(5-phospho-beta-D-ribosylamino)methylideneamino]imidazole-4-carboxamide [RHEA:20049]
  1-(5-phospho-beta-D-ribosyl)-ATP + H2O = 1-(5-phospho-beta-D-ribosyl)-5'-AMP + diphosphate + H(+) [RHEA:22828]
Step 4 of 9: 1-(5-phosphoribosyl)-5-[(5-phosphoribosylamino)methylideneamino]imidazole-4-carboxamide isomerase (EC 5.3.1.16). Genes: hisA (OC25_13185, A0A0C1FNV2)
  1-(5-phospho-beta-D-ribosyl)-5-[(5-phospho-beta-D-ribosylamino)methylideneamino]imidazole-4-carboxamide = 5-[(5-phospho-1-deoxy-D-ribulos-1-ylimino)methylamino]-1-(5-phospho-beta-D-ribosyl)imidazole-4-carboxamide [RHEA:15469]
Step 5 of 9: imidazole glycerol-phosphate synthase (EC 4.3.2.10). Genes: hisF (OC25_13180, A0A0C1D862)
  5-[(5-phospho-1-deoxy-D-ribulos-1-ylimino)methylamino]-1-(5-phospho-beta-D-ribosyl)imidazole-4-carboxamide + L-glutamine = D-erythro-1-(imidazol-4-yl)glycerol 3-phosphate + 5-amino-1-(5-phospho-beta-D-ribosyl)imidazole-4-carboxamide + L-glutamate + H(+) [RHEA:24793]
Step 5 of 9: imidazole glycerol-phosphate synthase (EC 4.3.2.10); glutaminase (EC 3.5.1.2). Genes: hisH (OC25_13190, A0A0C1FKQ0)
  5-[(5-phospho-1-deoxy-D-ribulos-1-ylimino)methylamino]-1-(5-phospho-beta-D-ribosyl)imidazole-4-carboxamide + L-glutamine = D-erythro-1-(imidazol-4-yl)glycerol 3-phosphate + 5-amino-1-(5-phospho-beta-D-ribosyl)imidazole-4-carboxamide + L-glutamate + H(+) [RHEA:24793]
  L-glutamine + H2O = L-glutamate + NH4(+) [RHEA:15889]
Step 6 of 9: imidazoleglycerol-phosphate dehydratase (EC 4.2.1.19); histidinol-phosphatase (EC 3.1.3.15). Genes: hisB (OC25_13200, A0A0C1DHH1)
  D-erythro-1-(imidazol-4-yl)glycerol 3-phosphate = 3-(imidazol-4-yl)-2-oxopropyl phosphate + H2O [RHEA:11040]
  L-histidinol phosphate + H2O = L-histidinol + phosphate [RHEA:14465]
Step 7 of 9: histidinol-phosphate transaminase (EC 2.6.1.9). Genes: hisC (OC25_13205, A0A0C1D7Y7)
  L-histidinol phosphate + 2-oxoglutarate = 3-(imidazol-4-yl)-2-oxopropyl phosphate + L-glutamate [RHEA:23744]
Step 9 of 9: histidinol dehydrogenase (EC 1.1.1.23). Genes: hisD (OC25_13210, A0A0C1FKF0)
  L-histidinol + 2 NAD(+) + H2O = L-histidine + 2 NADH + 3 H(+) [RHEA:20641]
